L-phenylalanine biosynthesis in Nocardia neocaledoniensis

Class: Amino-acid biosynthesis. Proteins placed by automatic annotation (unreviewed entries).

Sub-pathway: phenylpyruvate from prephenate
Step 1 of 1: prephenate dehydratase (EC 4.2.1.51). Genes: pheA (DFR69_104508, A0A317NLR1)
  prephenate + H(+) = 3-phenylpyruvate + CO2 + H2O [RHEA:21648]
